# Streptomycin biosynthesis - Streptomyces glaucescens
KEGG pathway sgu00521
Organism: Streptomyces glaucescens (Prokaryotes > Bacteria > Actinomycetota > Streptomyces)
The steps and any description are KEGG's general ones. This genome's genes are matched to them by orthology.
Class: Metabolism > Biosynthesis of other secondary metabolites

dTDP-L-Rha biosynthesis, Glc-1P => dTDP-L-Rha (module M00793, complete in this genome)
1. D-Glucose 1-phosphate => dTDP-glucose. dTTP + D-Glucose 1-phosphate <=> Diphosphate + dTDP-glucose (R02328, EC 2.7.7.24). Catalysed by glucose-1-phosphate thymidylyltransferase: strD (SGLAU_01190), gacA (SGLAU_00980).
2. dTDP-glucose => dTDP-4-oxo-6-deoxy-D-glucose. dTDP-glucose <=> dTDP-4-oxo-6-deoxy-D-glucose + H2O (R06513, EC 4.2.1.46). Catalysed by dTDP-glucose 4,6-dehydratase: strE (SGLAU_01195), SGLAU_04690, SGLAU_04755, gacB (SGLAU_00975).
3. dTDP-4-oxo-6-deoxy-D-glucose <=> dTDP-4-dehydro-beta-L-rhamnose (R06514, EC 5.1.3.13). Catalysed by dTDP-4-dehydrorhamnose 3,5-epimerase: strM (SGLAU_01205), strX (SGLAU_01125).
4. dTDP-4-dehydro-beta-L-rhamnose => dTDP-L-rhamnose. dTDP-L-rhamnose + NADP+ <=> dTDP-4-dehydro-beta-L-rhamnose + NADPH + H+ (R02777, EC 1.1.1.133). Catalysed by dTDP-4-dehydrorhamnose reductase: strL (SGLAU_01200).

Further reactions
Streptomycin 6-phosphate => Streptomycin. Streptomycin 6-phosphate + H2O <=> Streptomycin + Orthophosphate (R02228, EC 3.1.3.39). Catalysed by streptomycin-6-phosphatase: strK (SGLAU_01170).
Streptomycin => Streptomycin 6-phosphate. ATP + Streptomycin <=> ADP + Streptomycin 6-phosphate (R02225, EC 2.7.1.72). Catalysed by streptomycin 6-kinase: sph (SGLAU_01165).
D-Glucose 6-phosphate <=> 1D-myo-Inositol 3-phosphate (R07324, EC 5.5.1.4). Catalysed by myo-inositol-1-phosphate synthase: SGLAU_16935, SGLAU_27685.
1D-myo-Inositol 3-phosphate => myo-Inositol. 1D-myo-Inositol 3-phosphate + H2O <=> myo-Inositol + Orthophosphate (R01187, EC 3.1.3.25). Catalysed by myo-inositol-1(or 4)-monophosphatase: SGLAU_25230, SGLAU_27615.
myo-Inositol => 2,4,6/3,5-Pentahydroxycyclohexanone. myo-Inositol + NAD+ <=> 2,4,6/3,5-Pentahydroxycyclohexanone + NADH + H+ (R01183, EC 1.1.1.18). Catalysed by myo-inositol 2-dehydrogenase / D-chiro-inositol 1-dehydrogenase: iolG (SGLAU_02915), SGLAU_26875, SGLAU_28665.
2,4,6/3,5-Pentahydroxycyclohexanone => 1-Amino-1-deoxy-scyllo-inositol. L-Glutamine + 2,4,6/3,5-Pentahydroxycyclohexanone <=> 2-Oxoglutaramate + 1-Amino-1-deoxy-scyllo-inositol (R02781, EC 2.6.1.50). Catalysed by L-glutamine:scyllo-inosose aminotransferase: stsC (SGLAU_01235).
1-Amino-1-deoxy-scyllo-inositol 4-phosphate => 1-Guanidino-1-deoxy-scyllo-inositol 4-phosphate. L-Arginine + 1-Amino-1-deoxy-scyllo-inositol 4-phosphate <=> L-Ornithine + 1-Guanidino-1-deoxy-scyllo-inositol 4-phosphate (R03477, EC 2.1.4.2). Catalysed by scyllo-inosamine-4-phosphate amidinotransferase 1: strB1 (SGLAU_01160).
dTDP-L-dihydrostreptose + Streptidine 6-phosphate => O-(1->4)-alpha-L-Dihydrostreptosyl-streptidine 6-phosphate. dTDP-L-dihydrostreptose + Streptidine 6-phosphate <=> dTDP + O-(1->4)-alpha-L-Dihydrostreptosyl-streptidine 6-phosphate (R04222, EC 2.4.2.27). Catalysed by dTDP-dihydrostreptose-streptidine-6-phosphate dihydrostreptosyltransferase: strH (SGLAU_01145).
D-Glucose => D-Glucose 6-phosphate. ATP + D-Glucose <=> ADP + D-Glucose 6-phosphate (R00299, EC 2.7.1.2). Catalysed by glucokinase: SGLAU_00215, glkA (SGLAU_09690), SGLAU_03915, SGLAU_15455, SGLAU_26900.

Modules complete in this genome
dTDP-L-Rha biosynthesis, Glc-1P => dTDP-L-Rha (M00793)
